UDP-alpha-D-xylose biosynthesis in Pontiella desulfatans

Class: Nucleotide-sugar biosynthesis. Proteins placed by automatic annotation (unreviewed entries).

Other members. Genes: galE1 (PDESU_01504, A0A6C2TZ39)
